16bestgem Scytosiphon promiscuus MALE: propanoate fermentation to 2-methylbutanoate
Organism: Scytosiphon promiscuus
3 reactions and 8 genes.

- NAD+ + (2S,3S)-3-hydroxy-2-methylbutanoyl-CoA ⇌ H+ + NADH + 2-methylacetoacetyl-CoA in the cytosol. (2S,3S)-3-hydroxy-2-methylbutanoyl-CoA:NAD+ oxidoreductase, encoded by S_promiscuus_M_contig30_9604_1.
- 2-methylacetoacetyl-CoA + CoA ⇌ propanoyl-CoA + acetyl-CoA in the cytosol. Propanoyl-CoA:acetyl-CoA C-acyltransferase, encoded by (S_promiscuus_M_contig21_6197_1) or (S_promiscuus_M_contig14_2845_1) or (S_promiscuus_M_contig33_10474_1) or (S_promiscuus_M_contig44_13460_1) or (S_promiscuus_M_contig39_11944_1).
- (2S)-2-methylbutanoyl-CoA + an oxidized electron-transfer flavoprotein + H+ ⇌ (E)-2-methylcrotonoyl-CoA + a reduced electron-transfer flavoprotein in the cytosol. 2-methyl branched chain acyl-CoA dehydrogenase, encoded by (S_promiscuus_M_contig23_6823_1) or (S_promiscuus_M_contig4_12006_1).

Genes: S_promiscuus_M_contig30_9604_1, S_promiscuus_M_contig23_6823_1, S_promiscuus_M_contig4_12006_1, S_promiscuus_M_contig21_6197_1, S_promiscuus_M_contig14_2845_1, S_promiscuus_M_contig33_10474_1, S_promiscuus_M_contig44_13460_1, S_promiscuus_M_contig39_11944_1